Protein homeostasis > ubiquitin-proteasome system > N-degron pathways > Pro/N-degron pathway > GID ubiquitination complex > component GID8
Allium sativum, MapMan bin assignment (PLAZA 5.0)

Identifier: 19.2.1.3.1.8
Parent bin: Protein homeostasis > ubiquitin-proteasome system > N-degron pathways > Pro/N-degron pathway > GID ubiquitination complex

Genes assigned to this bin (1):
- Asa7G05765
